Pathway: Biotin metabolism - Psychromonas ingrahamii
KEGG pathway pin00780
Organism: Psychromonas ingrahamii (Prokaryotes > Bacteria > other Gammaproteobacteria > Psychromonas)
The steps and any description are KEGG's general ones. This genome's genes are matched to them by orthology.
Class: Metabolism > Metabolism of cofactors and vitamins

Biotin biosynthesis, pimeloyl-ACP/CoA => biotin (module M00123, complete in this genome)
1. Pimeloyl-[acyl-carrier protein] => 8-Amino-7-oxononanoate. Pimeloyl-[acyl-carrier protein] + L-Alanine <=> 8-Amino-7-oxononanoate + Acyl-carrier protein + CO2 (R10124, EC 2.3.1.47). Catalysed by 8-amino-7-oxononanoate synthase: Ping_1923.
2. New starting compound: Pimeloyl-CoA => 8-Amino-7-oxononanoate. Pimeloyl-CoA + L-Alanine <=> 8-Amino-7-oxononanoate + CoA + CO2 (R03210, EC 2.3.1.47). Catalysed by 8-amino-7-oxononanoate synthase: Ping_1923.
3. 8-Amino-7-oxononanoate => 7,8-Diaminononanoate. S-Adenosyl-L-methionine + 8-Amino-7-oxononanoate <=> S-Adenosyl-4-methylthio-2-oxobutanoate + 7,8-Diaminononanoate (R03231, EC 2.6.1.62). Catalysed by adenosylmethionine---8-amino-7-oxononanoate aminotransferase: Ping_1925.
4. 7,8-Diaminononanoate => Dethiobiotin. ATP + 7,8-Diaminononanoate + CO2 <=> ADP + Orthophosphate + Dethiobiotin (R03182, EC 6.3.3.3). Catalysed by dethiobiotin synthetase: Ping_1921.
5. Dethiobiotin => Biotin. Dethiobiotin + Sulfur donor + 2 S-Adenosyl-L-methionine + 2 e- + 2 H+ <=> Biotin + 2 L-Methionine + 2 5'-Deoxyadenosine (R01078, EC 2.8.1.6). Catalysed by biotin synthase: Ping_1924.

Pimeloyl-ACP biosynthesis, BioC-BioH pathway, malonyl-ACP => pimeloyl-ACP (module M00572, partly present)
1. Malonyl-[acyl-carrier protein] => Malonyl-[acp] methyl ester. S-Adenosyl-L-methionine + Malonyl-[acyl-carrier protein] <=> S-Adenosyl-L-homocysteine + Malonyl-[acp] methyl ester (R09543, EC 2.1.1.197). Catalysed by malonyl-CoA O-methyltransferase: Ping_1922.
2. Malonyl-[acp] methyl ester => 3-Ketoglutaryl-[acp] methyl ester. Malonyl-[acp] methyl ester + Malonyl-[acyl-carrier protein] <=> 3-Ketoglutaryl-[acp] methyl ester + CO2 + Acyl-carrier protein (R10115, EC 2.3.1.179, 2.3.1.41). Catalysed by 3-oxoacyl-[acyl-carrier-protein] synthase I: Ping_1995; 3-oxoacyl-[acyl-carrier-protein] synthase II: Ping_1091.
3. 3-Ketoglutaryl-[acp] methyl ester => 3-Hydroxyglutaryl-[acp] methyl ester. 3-Ketoglutaryl-[acp] methyl ester + NADPH + H+ <=> 3-Hydroxyglutaryl-[acp] methyl ester + NADP+ (R10116, EC 1.1.1.100). Catalysed by 3-oxoacyl-[acyl-carrier protein] reductase: Ping_1089.
4. 3-Hydroxyglutaryl-[acp] methyl ester => Enoylglutaryl-[acp] methyl ester. 3-Hydroxyglutaryl-[acp] methyl ester <=> Enoylglutaryl-[acp] methyl ester + H2O (R10117, EC 4.2.1.59). Catalysed by 3-hydroxyacyl-[acyl-carrier-protein] dehydratase: Ping_2965.
5. Enoylglutaryl-[acp] methyl ester => Glutaryl-[acp] methyl ester. Reaction R10118. No gene is listed for this step.
6. Glutaryl-[acp] methyl ester => 3-Ketopimeloyl-[acp] methyl ester. Glutaryl-[acp] methyl ester + Malonyl-[acyl-carrier protein] <=> 3-Ketopimeloyl-[acp] methyl ester + CO2 + Acyl-carrier protein (R10119, EC 2.3.1.179, 2.3.1.41). Catalysed by 3-oxoacyl-[acyl-carrier-protein] synthase I: Ping_1995; 3-oxoacyl-[acyl-carrier-protein] synthase II: Ping_1091.
7. 3-Ketopimeloyl-[acp] methyl ester => 3-Hydroxypimeloyl-[acp] methyl ester. 3-Ketopimeloyl-[acp] methyl ester + NADPH + H+ <=> 3-Hydroxypimeloyl-[acp] methyl ester + NADP+ (R10120, EC 1.1.1.100). Catalysed by 3-oxoacyl-[acyl-carrier protein] reductase: Ping_1089.
8. 3-Hydroxypimeloyl-[acp] methyl ester => Enoylpimeloyl-[acp] methyl ester. 3-Hydroxypimeloyl-[acp] methyl ester <=> Enoylpimeloyl-[acp] methyl ester + H2O (R10121, EC 4.2.1.59). Catalysed by 3-hydroxyacyl-[acyl-carrier-protein] dehydratase: Ping_2965.
9. Enoylpimeloyl-[acp] methyl ester => Pimeloyl-[acyl-carrier protein] methyl ester. Reaction R10122. No gene is listed for this step.
10. Pimeloyl-[acyl-carrier protein] methyl ester => Pimeloyl-[acyl-carrier protein]. Pimeloyl-[acyl-carrier protein] methyl ester + H2O <=> Pimeloyl-[acyl-carrier protein] + Methanol (R09725, EC 3.1.1.85). Catalysed by pimeloyl-[acyl-carrier protein] methyl ester esterase: Ping_3200.

Further reactions
8-Amino-7-(carboxyamino)nonanoate => Dethiobiotin. 8-Amino-7-(carboxyamino)nonanoate + ATP <=> Dethiobiotin + ADP + Orthophosphate (R12934, EC 6.3.3.3). Catalysed by dethiobiotin synthetase: Ping_1921.
Biotin => Biotinyl-5'-AMP. ATP + Biotin <=> Diphosphate + Biotinyl-5'-AMP (R01074, EC 6.3.4.15). Catalysed by BirA family transcriptional regulator, biotin operon repressor / biotin---[acetyl-CoA-carboxylase] ligase: Ping_0219.
Biotinyl-5'-AMP => Holo-[carboxylase]. Biotinyl-5'-AMP + Apo-[carboxylase] <=> AMP + Holo-[carboxylase] (R05145, EC 6.3.4.15). Catalysed by BirA family transcriptional regulator, biotin operon repressor / biotin---[acetyl-CoA-carboxylase] ligase: Ping_0219.

Modules complete in this genome
Biotin biosynthesis, pimeloyl-ACP/CoA => biotin (M00123)
